Organism: Phaeobacter gallaeciensis DSM 26640, genome GCF_000511385.1 (Alphaproteobacteria); 16 of 20 orthologous groups of one pathway present.

- PurF, Glutamine phosphoribosylpyrophosphate amidotransferase (COG0034; EC 2.4.2.14): GAL_RS11775 (WP_081731422.1, 488 aa)
- PurD, Phosphoribosylamine-glycine ligase (COG0151; EC 6.3.4.13): GAL_RS05030 (WP_024096498.1, 421 aa)
- PurN, Folate-dependent phosphoribosylglycinamide formyltransferase (COG0299; EC 2.1.2.2): GAL_RS10130 (WP_024097492.1, 198 aa)
- PurL1, Phosphoribosylformylglycinamidine (FGAM) synthase, synthetase domain (COG0046; EC 6.3.5.3): GAL_RS07955 (WP_024097070.1, 721 aa)
- PurL2, Phosphoribosylformylglycinamidine (FGAM) synthase, glutamine amidotransferase domain (COG0047; EC 6.3.5.3): GAL_RS10055 (WP_024097477.1, 222 aa)
- PurS, Phosphoribosylformylglycinamidine (FGAM) synthase, PurS subunit (COG1828; EC 6.3.5.3): GAL_RS10060 (WP_024097478.1, 77 aa)
- PurM, Phosphoribosylaminoimidazole (AIR) synthetase (COG0150; EC 6.3.3.1): GAL_RS10135 (WP_024097493.1, 348 aa)
- PurK, Phosphoribosylaminoimidazole carboxylase (NCAIR synthetase) (COG0026; EC 6.3.4.18): GAL_RS04420 (WP_024096383.1, 362 aa)
- PurE, Phosphoribosylcarboxyaminoimidazole (NCAIR) mutase (COG0041; EC 5.4.99.18): GAL_RS04425 (WP_024096384.1, 166 aa)
- PurC, Phosphoribosylaminoimidazole-succinocarboxamide (SAICAR) synthase (COG0152; EC 6.3.2.6): GAL_RS10065 (WP_024097479.1, 253 aa)
- PurB, Adenylosuccinate lyase (COG0015; EC 4.3.2.2): GAL_RS07380 (WP_024096962.1, 434 aa), GAL_RS14885 (WP_040104113.1, 449 aa)
- PurH, Phosphoribosylaminoimidazolecarboxamide formyltransferase (AICAR transformylase) (COG0138; EC 2.1.2.3): GAL_RS16375 (WP_024098671.1, 529 aa)
- PurA, Adenylosuccinate synthase (COG0104; EC 6.3.4.4): GAL_RS04925 (WP_024096477.1, 437 aa)
- GuaB, IMP dehydrogenase/GMP reductase (COG0516; EC 1.1.1.205): GAL_RS09165 (WP_024097306.1, 482 aa)
- GuaA1, GMP synthase, glutamine amidotransferase domain (COG0518; EC 6.3.5.2): GAL_RS09465 (WP_024097360.1, 522 aa), GAL_RS11390 (WP_024097733.1, 226 aa), GAL_RS21905 (WP_024096621.1, 267 aa)
- GuaA2, GMP synthase, PP-ATPase domain/subunit (COG0519; EC 6.3.5.2): GAL_RS09465 (WP_024097360.1, 522 aa)
Not found in this genome: PurT (COG0027), PurU (COG0788), PurP (COG1759), PurO (COG3363)

Pathway or system: Purine biosynthesis.
